Organism: Brassica rapa
Source: MapMan bin assignment (PLAZA 5.0)

Genes assigned to this bin (3):
- BraA02t04993Z
- BraA03t09765Z
- BraA10t44824Z

MapMan bin: Multi-process regulation > pyrophosphate homeostasis > plastidial pyrophosphatase
Identifier: 27.6.2
Parent bin: Multi-process regulation > pyrophosphate homeostasis
